Pyruvate fermentation in Cellulosimicrobium funkei

Class: Fermentation. Proteins placed by automatic annotation (unreviewed entries).

Sub-pathway: formate from pyruvate
Step 1 of 1: formate C-acetyltransferase (EC 2.3.1.54). Genes: SAMN05518682_2227 (A0A1N6S0I1)
  formate + acetyl-CoA = pyruvate + CoA [RHEA:11844]
